Coenzyme metabolism > NAD/NADP biosynthesis > NAD homeostasis
Acer truncatum, MapMan bin assignment (PLAZA 5.0)

Identifier: 7.9.6
Parent bin: Coenzyme metabolism > NAD/NADP biosynthesis
Child terms with annotated genes: Coenzyme metabolism > NAD/NADP biosynthesis > NAD homeostasis > nicotinate N-methyltransferase (1)

Coenzyme metabolism > NAD/NADP biosynthesis > NAD homeostasis > nicotinate N-methyltransferase (1):
Atru.chr8.1713
